A KEGG organism pathway
Organism: Alternaria dauci (Eukaryotes > Fungi > Ascomycetes > Dothideomycetes)
Projected from a reference pathway through KEGG orthologs, so not all of it need apply to this organism.

## Reactions
  1-Methylxanthine => 1-Methyluric acid. 1-Methylxanthine + H2O + Oxygen <=> 1-Methyluric acid + Hydrogen peroxide (R07942, EC 1.17.3.2). Catalysed by xanthine dehydrogenase/oxidase: ACET3X_007050 (96087372), ACET3X_008854 (96089176).
  1,3,7-Trimethyluric acid => 3,6,8-Trimethylallantoin. 1,3,7-Trimethyluric acid + Oxygen + 2 H2O <=> 3,6,8-Trimethylallantoin + CO2 + Hydrogen peroxide (R07981, EC 1.7.3.3). Catalysed by urate oxidase: ACET3X_000807 (96081129).
  1,7-Dimethylxanthine => 1,7-Dimethyluric acid. 1,7-Dimethylxanthine + Oxygen + H2O <=> 1,7-Dimethyluric acid + Hydrogen peroxide (R07977, EC 1.17.3.2). Catalysed by xanthine dehydrogenase/oxidase: ACET3X_007050, ACET3X_008854.
  Theobromine => 3,7-Dimethyluric acid. Theobromine + H2O + Oxygen <=> 3,7-Dimethyluric acid + Hydrogen peroxide (R07978, EC 1.17.3.2). Catalysed by xanthine dehydrogenase/oxidase: ACET3X_007050, ACET3X_008854.
  7-Methylxanthine => 7-Methyluric acid. 7-Methylxanthine + Oxygen + H2O <=> 7-Methyluric acid + Hydrogen peroxide (R07979, EC 1.17.3.2). Catalysed by xanthine dehydrogenase/oxidase: ACET3X_007050, ACET3X_008854.

Name of this pathway: Caffeine metabolism - Alternaria dauci
KEGG pathway adac00232
Class: Metabolism > Biosynthesis of other secondary metabolites
